XMP biosynthesis via de novo pathway in Nitrosotalea devaniterrae

Class: Purine metabolism. Proteins placed by automatic annotation (unreviewed entries).

Sub-pathway: XMP from IMP
Step 1 of 1: IMP dehydrogenase (EC 1.1.1.205). Genes: guaB (NDEV_1937, A0A128A5S5)
  IMP + NAD(+) + H2O = XMP + NADH + H(+) [RHEA:11708]
